Tricarboxylic acid cycle in Nonlabens spongiae

Class: Carbohydrate metabolism. Proteins placed by automatic annotation (unreviewed entries).

Sub-pathway: (S)-malate from fumarate
Step 1 of 1: fumarate hydratase (EC 4.2.1.2). Genes: fumC (BST97_01495, A0A1W6MGS5)
  (S)-malate = fumarate + H2O [RHEA:12460]

Sub-pathway: isocitrate from oxaloacetate
Step 1 of 2: citrate synthase (unknown stereospecificity) (EC 2.3.3.16); citrate (Si)-synthase (EC 2.3.3.1). Genes: BST97_08090 (A0A1W6MK29)
  oxaloacetate + acetyl-CoA + H2O = citrate + CoA + H(+) [RHEA:16845]
Step 2 of 2: aconitate hydratase (EC 4.2.1.3). Genes: BST97_00235 (A0A1W6MG30)
  citrate = D-threo-isocitrate [RHEA:10336]

Sub-pathway: succinate from succinyl-CoA (ligase route)
Step 1 of 1: succinate--CoA ligase (ADP-forming) (EC 6.2.1.5); succinate--CoA ligase (GDP-forming) (EC 6.2.1.4). Genes: sucC (BST97_02605, A0A1W6MHM2), sucD (BST97_06000, A0A1W6MIY2)
  succinate + ATP + CoA = succinyl-CoA + ADP + phosphate [RHEA:17661]
  GTP + succinate + CoA = succinyl-CoA + GDP + phosphate [RHEA:22120]
